# Flagellar assembly - Advenella alkanexedens
KEGG pathway aaln02040
Organism: Advenella alkanexedens (Prokaryotes > Bacteria > Betaproteobacteria > Advenella)
Projected from a reference pathway through KEGG orthologs, so not all of it need apply to this organism.
Class: Cellular Processes > Cell motility

[Genes]
- fliE (Q3V95_07440): flagellar hook-basal body complex protein FliE [K02408]
- fliF (Q3V95_07435): flagellar basal-body MS-ring/collar protein FliF [K02409]
- fliG (Q3V95_07430): flagellar motor switch protein FliG [K02410]
- Q3V95_07425: flagellar assembly protein FliH [K02411]
- fliI (Q3V95_07420): flagellar protein export ATPase FliI [K02412; EC 7.4.2.8]
- fliJ (Q3V95_07415): flagellar export protein FliJ [K02413]
- Q3V95_07405: flagellar basal body-associated FliL family protein [K02415]
- fliM (Q3V95_07400): flagellar motor switch protein FliM [K02416]
- fliN (Q3V95_07395): flagellar motor switch protein FliN [K02417]
- fliP (Q3V95_07385): flagellar type III secretion system pore protein FliP [K02419]
- fliQ (Q3V95_07380): flagellar biosynthesis protein FliQ [K02420]
- fliR (Q3V95_07375): flagellar biosynthetic protein FliR [K02421]
- flhA (Q3V95_07295): flagellar biosynthesis protein FlhA [K02400]
- flhB (Q3V95_07290): flagellar biosynthesis protein FlhB [K02401]
- flgA (Q3V95_07310): flagellar basal body P-ring formation chaperone FlgA [K02386]
- flgB (Q3V95_07315): flagellar basal body rod protein FlgB [K02387]
- flgC (Q3V95_07320): flagellar basal body rod protein FlgC [K02388]
- Q3V95_07325: flagellar hook capping FlgD N-terminal domain-containing protein [K02389]
- Q3V95_07330: flagellar hook-basal body complex protein [K02390]
- Q3V95_07335: flagellar basal body rod protein FlgF [K02391]
- flgG (Q3V95_07340): flagellar basal-body rod protein FlgG [K02392]
- Q3V95_07345: flagellar basal body L-ring protein FlgH [K02393]
- Q3V95_07350: flagellar basal body P-ring protein FlgI [K02394]
- flgJ (Q3V95_07355): flagellar assembly peptidoglycan hydrolase FlgJ [K02395]
- flgK (Q3V95_07360): flagellar hook-associated protein FlgK [K02396]
- flgL (Q3V95_07365): flagellar hook-associated protein FlgL [K02397]
- Q3V95_07480: FliC/FljB family flagellin [K02406]
- fliD (Q3V95_07470): flagellar filament capping protein FliD [K02407]
- fliS (Q3V95_07465): flagellar export chaperone FliS [K02422]
- Q3V95_07460: flagellar protein FliT [K02423]
- motA (Q3V95_07250): flagellar motor stator protein MotA [K02556]
- motB (Q3V95_07255): flagellar motor protein MotB [K02557]
- flgM (Q3V95_07305): flagellar biosynthesis anti-sigma factor FlgM [K02398]
- rpoD (Q3V95_09295): RNA polymerase sigma factor RpoD [K03086]
- flhD (Q3V95_07235): flagellar transcriptional regulator FlhD [K02403]
- flhC (Q3V95_07240): flagellar transcriptional regulator FlhC [K02402]
- rpoN (Q3V95_00575): RNA polymerase factor sigma-54 [K03092]
- Q3V95_07475: RNA polymerase sigma factor FliA [K02405]
